EMBL GEMs Sphingomonas astaxanthinifaciens DSM 22298: Polyprenyl Metabolism
Organism: Sphingomonas astaxanthinifaciens DSM 22298
3 reactions and 2 genes.
The model file names no subsystems; reactions are grouped by the subsystem or pathway that their identifiers have in BiGG, VMH, KEGG or MetaCyc, so a group may be only a fragment of its pathway.

1. Decaprenyl synthase (DPPS), EC 2.5.1.91
   Farnesyl diphosphate + 7 Isopentenyl diphosphate -> 7 Diphosphate + All trans Decaprenyl diphosphate  (cytosol)
   Genes: WP_029940718.1

2. Undecaprenyl-diphosphate synthase (UDPDPS)
   Isopentenyl diphosphate + All trans Decaprenyl diphosphate -> Diphosphate + Undecaprenyl diphosphate  (cytosol)
   Genes: WP_029940718.1

3. 2C-methyl-D-erythritol 2,4 cyclodiphosphate dehydratase (MECDPDH)
   2-C-methyl-D-erythritol 2,4-cyclodiphosphate + H+ -> 1-hydroxy-2-methyl-2-(E)-butenyl 4-diphosphate + H2O  (cytosol)
   Genes: WP_029941790.1